Organism: Eurypyga helias. Proteins placed by automatic annotation (unreviewed entries).

Member: tRNA 4-demethylwyosine synthase (AdoMet-dependent) (EC 4.1.3.44). Genes: N326_12237 (A0A093IJL5)
  N(1)-methylguanosine(37) in tRNA(Phe) + pyruvate + S-adenosyl-L-methionine = 4-demethylwyosine(37) in tRNA(Phe) + 5'-deoxyadenosine + L-methionine + CO2 + H2O [RHEA:36347]

Pathway: wybutosine-tRNA(Phe) biosynthesis (trna modification) in Eurypyga helias.
